Polyketide sugar unit biosynthesis in Arachnia rubra
Subsystem of 1547448.3 (emmamglass/ProbioticsAndWomensHealth), a genome-scale metabolic model of Arachnia rubra. It holds 5 reactions and 6 genes.
The model file names no subsystems; reactions are grouped by the subsystem or pathway that their identifiers have in BiGG, VMH, KEGG or MetaCyc, so a group may be only a fragment of its pathway.
Identifiers like ngv:CDO52_02795 are KEGG genes, often of other species, which seem to stand in for this genome's matching genes.

1. rxn04290 (rxn04290_c), EC 4.2.1.-
   dTDP-4-oxo-6-deoxy-D-glucose -> dTDP 1-ester with (6R)-5,6-dihydro-4-hydroxy-6-methyl-5-oxo-2H-pyran + H2O  (cytosol)
   Genes: ngv:CDO52_02795 or ag:ABV49606

2. rxn06929 (rxn06929_c), EC 4.2.1.-, 4.2.1.159
   dTDP-4-oxo-6-deoxy-D-glucose -> dTDP-3,4-dioxo-2,6-dideoxy-D-glucose + H2O  (cytosol)
   Genes: ngv:CDO52_02795 or ag:ABV49606

3. Dtdp-3-Amino-3,4,6-Trideoxy-D-Glucose:2-Oxoglutarate Aminotransferase (rxn04288_c), EC 2.6.1.-
   dTDP-3-oxo-4,6-dideoxy-D-glucose + L-Glutamate <-> dTDP-3-amino-3,4,6-trideoxy-D-glucose + 2-Oxoglutarate  (cytosol)
   Genes: kphy:AOZ06_22490 or sacc:EYD13_16495

4. R08927 (rxn15868_c)
   dTDP-3-oxo-2,6-dideoxy-D-glucose -> 2 H+ + dTDP 1-ester with (6R)-5,6-dihydro-4-hydroxy-6-methyl-5-oxo-2H-pyran  (cytosol)
   Genes: ag:ABV49596

5. S-Adenosyl-L-Methionine:Dtdp-3-Amino-3,4,6-Trideoxy-Alpha-D-Glucopyranose 3-N,N-Dimethyltransferase (rxn03814_c), EC 2.1.1.234
   dTDP-3-amino-3,4,6-trideoxy-alpha-D-glucose + 2 S-Adenosyl-L-methionine -> dTDP-alpha-D-desosamine + 2 S-Adenosyl-homocysteine + 2 H+  (cytosol)
   Genes: mcab:HXZ27_06155

Genes: ngv:CDO52_02795, ag:ABV49606, kphy:AOZ06_22490, sacc:EYD13_16495, ag:ABV49596, mcab:HXZ27_06155